Histidine metabolism - Thermoanaerobacterium thermosaccharolyticum DSM 571
KEGG pathway ttm00340
Organism: Thermoanaerobacterium thermosaccharolyticum DSM 571 (Prokaryotes > Bacteria > Clostridia > Thermoanaerobacterium)
Genes are placed on KEGG's reference pathway by orthology. The organism may not use every step.
Class: Metabolism > Amino acid metabolism

Histidine biosynthesis, PRPP => histidine (module M00026, complete in this genome):
1. 5-Phospho-alpha-D-ribose 1-diphosphate <=> 1-(5-Phospho-D-ribosyl)-ATP. 1-(5-Phospho-D-ribosyl)-ATP + Diphosphate <=> ATP + 5-Phospho-alpha-D-ribose 1-diphosphate (R01071, EC 2.4.2.17). Catalysed by ATP phosphoribosyltransferase: Tthe_0559; ATP phosphoribosyltransferase regulatory subunit: Tthe_0558.
2. 1-(5-Phospho-D-ribosyl)-ATP => Phosphoribosyl-AMP. 1-(5-Phospho-D-ribosyl)-ATP + H2O <=> Phosphoribosyl-AMP + Diphosphate (R04035, EC 3.6.1.31). Catalysed by phosphoribosyl-AMP cyclohydrolase / phosphoribosyl-ATP pyrophosphohydrolase: Tthe_0566.
3. Phosphoribosyl-AMP => 5-(5-Phospho-D-ribosylaminoformimino)-1-(5-phosphoribosyl)-imidazole-4-carboxamide. Phosphoribosyl-AMP + H2O <=> 5-(5-Phospho-D-ribosylaminoformimino)-1-(5-phosphoribosyl)-imidazole-4-carboxamide (R04037, EC 3.5.4.19). Catalysed by phosphoribosyl-AMP cyclohydrolase / phosphoribosyl-ATP pyrophosphohydrolase: Tthe_0566.
4. 5-(5-Phospho-D-ribosylaminoformimino)-1-(5-phosphoribosyl)-imidazole-4-carboxamide <=> N-(5'-Phospho-D-1'-ribulosylformimino)-5-amino-1-(5''-phospho-D-ribosyl)-4-imidazolecarboxamide (R04640, EC 5.3.1.16). Catalysed by phosphoribosylformimino-5-aminoimidazole carboxamide ribotide isomerase: Tthe_0564.
5. N-(5'-Phospho-D-1'-ribulosylformimino)-5-amino-1-(5''-phospho-D-ribosyl)-4-imidazolecarboxamide => D-erythro-1-(Imidazol-4-yl)glycerol 3-phosphate. N-(5'-Phospho-D-1'-ribulosylformimino)-5-amino-1-(5''-phospho-D-ribosyl)-4-imidazolecarboxamide + L-Glutamine <=> D-erythro-1-(Imidazol-4-yl)glycerol 3-phosphate + 1-(5'-Phosphoribosyl)-5-amino-4-imidazolecarboxamide + L-Glutamate (R04558, EC 4.3.2.10). Catalysed by imidazole glycerol-phosphate synthase subunit HisF: Tthe_0565; imidazole glycerol-phosphate synthase subunit HisH: Tthe_0563.
6. D-erythro-1-(Imidazol-4-yl)glycerol 3-phosphate => 3-(Imidazol-4-yl)-2-oxopropyl phosphate. D-erythro-1-(Imidazol-4-yl)glycerol 3-phosphate <=> 3-(Imidazol-4-yl)-2-oxopropyl phosphate + H2O (R03457, EC 4.2.1.19). Catalysed by imidazoleglycerol-phosphate dehydratase: Tthe_0562.
7. 3-(Imidazol-4-yl)-2-oxopropyl phosphate <=> L-Histidinol phosphate. L-Histidinol phosphate + 2-Oxoglutarate <=> 3-(Imidazol-4-yl)-2-oxopropyl phosphate + L-Glutamate (R03243, EC 2.6.1.9). Catalysed by histidinol-phosphate aminotransferase: Tthe_0561.
8. L-Histidinol phosphate => L-Histidinol. L-Histidinol phosphate + H2O <=> L-Histidinol + Orthophosphate (R03013, EC 3.1.3.15). Catalysed by histidinol-phosphatase (PHP family): Tthe_2588.
9. L-Histidinol => L-Histidinal. L-Histidinol + NAD+ <=> L-Histidinal + NADH + H+ (R03012, EC 1.1.1.23). Catalysed by histidinol dehydrogenase: Tthe_0560.
10. L-Histidinal => L-Histidine. L-Histidinal + H2O + NAD+ <=> L-Histidine + NADH + H+ (R01163, EC 1.1.1.23). Catalysed by histidinol dehydrogenase: Tthe_0560.

Further reactions:
* N-Formimino-L-glutamate <=> L-Glutamate. 5-Formiminotetrahydrofolate + L-Glutamate <=> Tetrahydrofolate + N-Formimino-L-glutamate (R02287, EC 2.1.2.5). Catalysed by glutamate formiminotransferase / 5-formyltetrahydrofolate cyclo-ligase: Tthe_2241.

Compounds on the reference map, across all species:
L-Glutamate; 2-Oxoglutarate; L-Aspartate; L-Cysteine; 5-Phospho-alpha-D-ribose 1-diphosphate; L-Histidine; Carnosine; Histamine; N-Formimino-L-glutamate; gamma-L-Glutamyl-L-cysteine; Urocanate; L-Histidinol; N-Formyl-L-aspartate; N-Formyl-L-glutamate; L-Histidinol phosphate; N(pi)-Methyl-L-histidine; beta-Alanyl-N(pi)-methyl-L-histidine; 3-(Imidazol-4-yl)-2-oxopropyl phosphate; L-Histidinal; 1-(5-Phospho-D-ribosyl)-ATP; Phosphoribosyl-AMP; Imidazole-4-acetate; Imidazol-5-yl-pyruvate; N-Formimino-L-aspartate; 4-Imidazolone-5-propanoate; 1-(5-Phosphoribosyl)imidazole-4-acetate; D-erythro-1-(Imidazol-4-yl)glycerol 3-phosphate; 1-(5'-Phosphoribosyl)-5-amino-4-imidazolecarboxamide; 5-(5-Phospho-D-ribosylaminoformimino)-1-(5-phosphoribosyl)-imidazole-4-carboxamide; N-(5'-Phospho-D-1'-ribulosylformimino)-5-amino-1-(5''-phospho-D-ribosyl)-4-imidazolecarboxamide; N-Methylhistamine; Imidazole-4-acetaldehyde; (1-Ribosylimidazole)-4-acetate; 4-Imidazolone-5-acetate; 4-(beta-Acetylaminoethyl)imidazole; Hydantoin-5-propionate; Imidazole lactate; Ergothioneine; Thiourocanic acid; 4-Oxoglutaramate; Hercynine; Methylimidazole acetaldehyde; Methylimidazoleacetic acid; N-Carbamyl-L-glutamate; Isoglutamine; Formylisoglutamine; Dihydrourocanate; S-(Hercyn-2-yl)-L-cysteine S-oxide; gamma-L-Glutamyl-S-(hercyn-2-yl)-L-cysteine S-oxide

Modules complete in this genome:
* Histidine biosynthesis, PRPP => histidine (M00026)

Related pathways:
* Pentose phosphate pathway; Purine metabolism; Alanine, aspartate and glutamate metabolism
